L-cysteine biosynthesis in Brenneria salicis ATCC 15712 = DSM 30166

Class: Amino-acid biosynthesis. Proteins placed by automatic annotation (unreviewed entries).

Sub-pathway: L-cysteine from L-serine
Step 1 of 2: serine O-acetyltransferase (EC 2.3.1.30). Genes: DES54_13031 (A0A366I389)
  L-serine + acetyl-CoA = O-acetyl-L-serine + CoA [RHEA:24560]
Step 2 of 2: cysteine synthase (EC 2.5.1.47). Genes: DES54_14426 (A0A366HYD0), DES54_14418 (A0A366I0D5)
  O-acetyl-L-serine + hydrogen sulfide = L-cysteine + acetate [RHEA:14829]
